Clusters of the STRING functional association network
Organism: Henriciella pelagia

Mixed, incl. Nitroreductase family, and Flavin reductase like domain: GCA_002088945_00199; GCA_002088945_00200; GCA_002088945_01041; GCA_002088945_01065; GCA_002088945_01240; GCA_002088945_01261; GCA_002088945_02817; GCA_002088945_02861; GCA_002088945_03373; GCA_002088945_03375; GCA_002088945_03376
Mixed, incl. Protein tetramerization, and Flavin reductase like domain: GCA_002088945_01065; GCA_002088945_01240; GCA_002088945_01261; GCA_002088945_02817; GCA_002088945_03375
Mixed, incl. Fatty acid degradation, and Enoyl-CoA hydratase/isomerase: GCA_002088945_00026; GCA_002088945_00185; GCA_002088945_00188; GCA_002088945_00192; GCA_002088945_00228; GCA_002088945_00427; GCA_002088945_00500; GCA_002088945_00564; GCA_002088945_00566; GCA_002088945_00593; GCA_002088945_00623; GCA_002088945_00818; GCA_002088945_00821; GCA_002088945_00862; GCA_002088945_00894; GCA_002088945_00897; GCA_002088945_00951; GCA_002088945_01035; GCA_002088945_01036; GCA_002088945_01037; GCA_002088945_01038; GCA_002088945_01118; GCA_002088945_01155; GCA_002088945_01316; GCA_002088945_01384; GCA_002088945_01412; GCA_002088945_01465; GCA_002088945_01472; GCA_002088945_01620; GCA_002088945_01834; GCA_002088945_01839; GCA_002088945_01919; GCA_002088945_01929; GCA_002088945_01934; GCA_002088945_01938; GCA_002088945_01941; GCA_002088945_01991; GCA_002088945_02061; GCA_002088945_02231; GCA_002088945_02242; GCA_002088945_02246; GCA_002088945_02248; GCA_002088945_02378; GCA_002088945_02689; GCA_002088945_02873; GCA_002088945_02958; GCA_002088945_02959; GCA_002088945_02998; GCA_002088945_03007; GCA_002088945_03027; GCA_002088945_03040; GCA_002088945_03210; GCA_002088945_03211; GCA_002088945_03231; GCA_002088945_03310; GCA_002088945_03387; GCA_002088945_03388
Mixed, incl. Enoyl-CoA hydratase/isomerase, and Acyl-CoA dehydrogenase, N-terminal domain: GCA_002088945_00026; GCA_002088945_00185; GCA_002088945_00188; GCA_002088945_00192; GCA_002088945_00427; GCA_002088945_00564; GCA_002088945_00566; GCA_002088945_00593; GCA_002088945_00623; GCA_002088945_00818; GCA_002088945_00821; GCA_002088945_00862; GCA_002088945_00894; GCA_002088945_00897; GCA_002088945_00951; GCA_002088945_01118; GCA_002088945_01155; GCA_002088945_01316; GCA_002088945_01384; GCA_002088945_01412; GCA_002088945_01465; GCA_002088945_01472; GCA_002088945_01620; GCA_002088945_01834; GCA_002088945_01839; GCA_002088945_01919; GCA_002088945_01929; GCA_002088945_01934; GCA_002088945_01938; GCA_002088945_01941; GCA_002088945_01991; GCA_002088945_02061; GCA_002088945_02231; GCA_002088945_02242; GCA_002088945_02246; GCA_002088945_02248; GCA_002088945_02378; GCA_002088945_02689; GCA_002088945_02873; GCA_002088945_02958; GCA_002088945_02959; GCA_002088945_02998; GCA_002088945_03007; GCA_002088945_03040; GCA_002088945_03210; GCA_002088945_03211; GCA_002088945_03231; GCA_002088945_03310; GCA_002088945_03387; GCA_002088945_03388
Fatty acid degradation, and Oxidoreductase activity, acting on the CH-CH group of donors, with a flavin as acceptor: GCA_002088945_00026; GCA_002088945_00185; GCA_002088945_00188; GCA_002088945_00427; GCA_002088945_00564; GCA_002088945_00566; GCA_002088945_00593; GCA_002088945_00623; GCA_002088945_00818; GCA_002088945_00821; GCA_002088945_00862; GCA_002088945_00894; GCA_002088945_00897; GCA_002088945_01155; GCA_002088945_01316; GCA_002088945_01384; GCA_002088945_01465; GCA_002088945_01620; GCA_002088945_01834; GCA_002088945_01839; GCA_002088945_01919; GCA_002088945_01929; GCA_002088945_01934; GCA_002088945_01938; GCA_002088945_01941; GCA_002088945_02231; GCA_002088945_02242; GCA_002088945_02246; GCA_002088945_02248; GCA_002088945_02378; GCA_002088945_02959; GCA_002088945_02998; GCA_002088945_03007; GCA_002088945_03210; GCA_002088945_03211; GCA_002088945_03231; GCA_002088945_03310; GCA_002088945_03387; GCA_002088945_03388
Mixed, incl. Enoyl-CoA hydratase/isomerase, and C-acyltransferase activity: GCA_002088945_00026; GCA_002088945_00185; GCA_002088945_00188; GCA_002088945_00427; GCA_002088945_00593; GCA_002088945_00623; GCA_002088945_00818; GCA_002088945_00862; GCA_002088945_00894; GCA_002088945_00897; GCA_002088945_01155; GCA_002088945_01316; GCA_002088945_01620; GCA_002088945_01834; GCA_002088945_01839; GCA_002088945_01929; GCA_002088945_01934; GCA_002088945_01938; GCA_002088945_01941; GCA_002088945_02231; GCA_002088945_02242; GCA_002088945_02246; GCA_002088945_02248; GCA_002088945_02378; GCA_002088945_02959; GCA_002088945_02998; GCA_002088945_03007; GCA_002088945_03231; GCA_002088945_03310
Mixed, incl. Enoyl-CoA hydratase/isomerase, and Thiolase, C-terminal domain: GCA_002088945_00026; GCA_002088945_00185; GCA_002088945_00188; GCA_002088945_00427; GCA_002088945_00623; GCA_002088945_00818; GCA_002088945_00894; GCA_002088945_00897; GCA_002088945_01155; GCA_002088945_01316; GCA_002088945_01620; GCA_002088945_01834; GCA_002088945_01929; GCA_002088945_01934; GCA_002088945_01938; GCA_002088945_01941; GCA_002088945_02242; GCA_002088945_02246; GCA_002088945_02248; GCA_002088945_02378; GCA_002088945_02959; GCA_002088945_02998; GCA_002088945_03007; GCA_002088945_03231
Enoyl-CoA hydratase/isomerase, and Thiolase, C-terminal domain: GCA_002088945_00026; GCA_002088945_00185; GCA_002088945_00188; GCA_002088945_00427; GCA_002088945_00623; GCA_002088945_00818; GCA_002088945_00894; GCA_002088945_00897; GCA_002088945_01155; GCA_002088945_01316; GCA_002088945_01620; GCA_002088945_01834; GCA_002088945_02242; GCA_002088945_02246; GCA_002088945_02248; GCA_002088945_02378; GCA_002088945_02998; GCA_002088945_03007; GCA_002088945_03231
Lysine degradation, and 3-hydroxyacyl-CoA dehydrogenase, C-terminal domain: GCA_002088945_00026; GCA_002088945_00185; GCA_002088945_00188; GCA_002088945_00427; GCA_002088945_00623; GCA_002088945_00897; GCA_002088945_01155; GCA_002088945_01620; GCA_002088945_01834; GCA_002088945_02246; GCA_002088945_02248; GCA_002088945_02378; GCA_002088945_03007
3-hydroxyacyl-CoA dehydrogenase activity, and Thiolase, C-terminal domain: GCA_002088945_00026; GCA_002088945_00623; GCA_002088945_01834; GCA_002088945_02246; GCA_002088945_02248
propionyl-CoA carboxylase activity, and Leucine catabolic process: GCA_002088945_01929; GCA_002088945_01934; GCA_002088945_01938; GCA_002088945_01941; GCA_002088945_02959
Structural constituent of ribosome: GCA_002088945_00143; GCA_002088945_00286; GCA_002088945_00354; GCA_002088945_01338; GCA_002088945_01339; GCA_002088945_01696; GCA_002088945_02056; GCA_002088945_02057; GCA_002088945_02463; GCA_002088945_02584; GCA_002088945_02618; GCA_002088945_02653; GCA_002088945_02980; GCA_002088945_03006; GCA_002088945_03179
AMP-binding enzyme C-terminal domain, and Acyl-CoA dehydrogenase, C-terminal domain: GCA_002088945_00564; GCA_002088945_00566; GCA_002088945_00821; GCA_002088945_01384; GCA_002088945_01465; GCA_002088945_01919
Structural constituent of ribosome: GCA_002088945_00143; GCA_002088945_00286; GCA_002088945_00354; GCA_002088945_01338; GCA_002088945_01339; GCA_002088945_02463; GCA_002088945_02584; GCA_002088945_02618; GCA_002088945_02980; GCA_002088945_03006
Mixed, incl. Protein hexamerization, and Superoxide dismutase activity: GCA_002088945_00192; GCA_002088945_00951; GCA_002088945_01472; GCA_002088945_01991; GCA_002088945_02689; GCA_002088945_02958; GCA_002088945_03040
NAD-binding of NADP-dependent 3-hydroxyisobutyrate dehydrogenase, and beta-Alanine metabolism: GCA_002088945_00500; GCA_002088945_01035; GCA_002088945_01036; GCA_002088945_01037; GCA_002088945_01038; GCA_002088945_03027
Acyl-CoA dehydrogenase, C-terminal domain, and Haloacid dehalogenase-like hydrolase: GCA_002088945_00253; GCA_002088945_00650; GCA_002088945_00757; GCA_002088945_01215; GCA_002088945_01814
Structural constituent of ribosome: GCA_002088945_00286; GCA_002088945_01339; GCA_002088945_02618; GCA_002088945_02980; GCA_002088945_03006
Electron transfer flavoprotein domain, and Nitrotoluene metabolic process: GCA_002088945_01062; GCA_002088945_01346; GCA_002088945_01868; GCA_002088945_02372; GCA_002088945_02373
Cytochrome P450, and AMP-binding enzyme: GCA_002088945_00082; GCA_002088945_00583; GCA_002088945_00779; GCA_002088945_00860; GCA_002088945_01542; GCA_002088945_01543; GCA_002088945_01793; GCA_002088945_02299; GCA_002088945_02801; GCA_002088945_02871; GCA_002088945_02917; GCA_002088945_02935
Cytochrome P450, and AMP-binding enzyme C-terminal domain: GCA_002088945_00583; GCA_002088945_00779; GCA_002088945_00860; GCA_002088945_02299; GCA_002088945_02801
Mixed, incl. Fatty acid biosynthetic process, and KR domain: GCA_002088945_00019; GCA_002088945_00097; GCA_002088945_00111; GCA_002088945_00112; GCA_002088945_00113; GCA_002088945_00114; GCA_002088945_00171; GCA_002088945_00172; GCA_002088945_00201; GCA_002088945_00215; GCA_002088945_00365; GCA_002088945_00415; GCA_002088945_00416; GCA_002088945_00513; GCA_002088945_00663; GCA_002088945_00685; GCA_002088945_00784; GCA_002088945_01043; GCA_002088945_01044; GCA_002088945_01045; GCA_002088945_01046; GCA_002088945_01048; GCA_002088945_01056; GCA_002088945_01188; GCA_002088945_01289; GCA_002088945_01306; GCA_002088945_01308; GCA_002088945_01373; GCA_002088945_01390; GCA_002088945_01541; GCA_002088945_01546; GCA_002088945_01615; GCA_002088945_01635; GCA_002088945_01758; GCA_002088945_01915; GCA_002088945_01922; GCA_002088945_01987; GCA_002088945_01999; GCA_002088945_02059; GCA_002088945_02300; GCA_002088945_02312; GCA_002088945_02431; GCA_002088945_02669; GCA_002088945_02674; GCA_002088945_02700; GCA_002088945_02781; GCA_002088945_02811; GCA_002088945_02812; GCA_002088945_03237; GCA_002088945_03268; GCA_002088945_03361
KR domain, and Enoyl-(Acyl carrier protein) reductase: GCA_002088945_00019; GCA_002088945_00097; GCA_002088945_00201; GCA_002088945_00215; GCA_002088945_00365; GCA_002088945_00663; GCA_002088945_00685; GCA_002088945_00784; GCA_002088945_01056; GCA_002088945_01188; GCA_002088945_01289; GCA_002088945_01308; GCA_002088945_01373; GCA_002088945_01390; GCA_002088945_01541; GCA_002088945_01546; GCA_002088945_01615; GCA_002088945_01987; GCA_002088945_01999; GCA_002088945_02059; GCA_002088945_02300; GCA_002088945_02431; GCA_002088945_02674; GCA_002088945_02700; GCA_002088945_02781; GCA_002088945_03268; GCA_002088945_03361
KR domain, and Sphingolipid metabolism: GCA_002088945_00019; GCA_002088945_00097; GCA_002088945_00784; GCA_002088945_01188; GCA_002088945_01373; GCA_002088945_01546; GCA_002088945_01987; GCA_002088945_02300; GCA_002088945_02431; GCA_002088945_02700; GCA_002088945_03268; GCA_002088945_03361
Steroid metabolic process, and KR domain: GCA_002088945_00019; GCA_002088945_00784; GCA_002088945_01188; GCA_002088945_01546; GCA_002088945_02700; GCA_002088945_03268
Mixed, incl. Tyrosine phosphatase family, and Sulfate transport: GCA_002088945_00201; GCA_002088945_00215; GCA_002088945_00365; GCA_002088945_00663; GCA_002088945_01289; GCA_002088945_01308; GCA_002088945_01390; GCA_002088945_01541; GCA_002088945_01615; GCA_002088945_01999; GCA_002088945_02059; GCA_002088945_02674; GCA_002088945_02781
Mixed, incl. Tyrosine phosphatase family, and Sulfate transport: GCA_002088945_00201; GCA_002088945_00215; GCA_002088945_00663; GCA_002088945_01308; GCA_002088945_01541; GCA_002088945_01999; GCA_002088945_02674; GCA_002088945_02781
Fatty acid biosynthetic process, and Beta-ketoacyl synthase, C-terminal domain: GCA_002088945_00111; GCA_002088945_00112; GCA_002088945_00113; GCA_002088945_00114; GCA_002088945_00171; GCA_002088945_00172; GCA_002088945_00415; GCA_002088945_00416; GCA_002088945_01043; GCA_002088945_01044; GCA_002088945_01045; GCA_002088945_01046; GCA_002088945_01048; GCA_002088945_01635; GCA_002088945_01915; GCA_002088945_01922; GCA_002088945_02312; GCA_002088945_02669; GCA_002088945_02811; GCA_002088945_02812; GCA_002088945_03237
Mixed, incl. Fatty acid synthase activity, and Phosphopantetheine: GCA_002088945_00111; GCA_002088945_00112; GCA_002088945_00113; GCA_002088945_00114; GCA_002088945_01043; GCA_002088945_01044; GCA_002088945_01045; GCA_002088945_01046; GCA_002088945_01048; GCA_002088945_02811; GCA_002088945_02812
Acyl transferase domain, and FabA-like domain: GCA_002088945_00111; GCA_002088945_01043; GCA_002088945_01044; GCA_002088945_01045; GCA_002088945_01046
Fatty acid biosynthesis: GCA_002088945_00112; GCA_002088945_00113; GCA_002088945_00114; GCA_002088945_02811; GCA_002088945_02812
CoA carboxylase activity: GCA_002088945_00171; GCA_002088945_00172; GCA_002088945_01915; GCA_002088945_01922; GCA_002088945_02312; GCA_002088945_02669
Mixed, incl. N-terminal half of MaoC dehydratase, and Negative regulation of transport: GCA_002088945_00271; GCA_002088945_00402; GCA_002088945_00824; GCA_002088945_01212; GCA_002088945_01241; GCA_002088945_02050; GCA_002088945_02168; GCA_002088945_02266; GCA_002088945_02318; GCA_002088945_02522; GCA_002088945_02602; GCA_002088945_02605; GCA_002088945_03161
N-terminal half of MaoC dehydratase, and Negative regulation of transport: GCA_002088945_01241; GCA_002088945_02050; GCA_002088945_02168; GCA_002088945_02318; GCA_002088945_02602
